Organism: Paraburkholderia polaris. Proteins placed by automatic annotation (unreviewed entries).

Member: tRNA (guanine(46)-N(7))-methyltransferase (EC 2.1.1.33). Genes: trmB (HHL24_30885, A0A848IJ03)
  guanosine(46) in tRNA + S-adenosyl-L-methionine = N(7)-methylguanosine(46) in tRNA + S-adenosyl-L-homocysteine [RHEA:42708]

Pathway: N(7)-methylguanine-tRNA biosynthesis (trna modification) in Paraburkholderia polaris.
